Peptidoglycan recycling in Acetobacter pasteurianus

Class: Cell wall biogenesis. Proteins placed by automatic annotation (unreviewed entries).

Member: anhydro-N-acetylmuramic acid kinase (EC 2.7.1.170). Genes: anmK (APE01nite_23260, A0A4Y3TYI8)
  1,6-anhydro-N-acetyl-beta-muramate + ATP + H2O = N-acetyl-D-muramate 6-phosphate + ADP + H(+) [RHEA:24952]
